A KEGG organism pathway
Organism: Cyclobacterium amurskyense (Prokaryotes > Bacteria > Bacteroidota > Cyclobacterium)
Projected from a reference pathway through KEGG orthologs, so not all of it need apply to this organism.
Only part of this genome's gene assignments is listed here.

## Reactions
* (6Z,9Z,12Z,15Z,18Z,21Z)-Tetracosahexaenoyl-CoA => (2E,6Z,9Z,12Z,15Z,18Z,21Z)-Tetracosaheptaenoyl-CoA. (6Z,9Z,12Z,15Z,18Z,21Z)-Tetracosahexaenoyl-CoA + Oxygen <=> (2E,6Z,9Z,12Z,15Z,18Z,21Z)-Tetracosaheptaenoyl-CoA + Hydrogen peroxide (R07934, EC 1.3.3.6). Catalysed by acyl-CoA oxidase: CA2015_3889.
* (6Z,9Z,12Z,15Z,18Z)-Tetracosapentaenoyl-CoA => (2E,6Z,9Z,12Z,15Z,18Z)-Tetracosahexaenoyl-CoA. (6Z,9Z,12Z,15Z,18Z)-Tetracosapentaenoyl-CoA + Oxygen <=> (2E,6Z,9Z,12Z,15Z,18Z)-Tetracosahexaenoyl-CoA + Hydrogen peroxide (R07950, EC 1.3.3.6). Catalysed by acyl-CoA oxidase: CA2015_3889.

The pathway described above: Biosynthesis of unsaturated fatty acids - Cyclobacterium amurskyense
KEGG pathway camu01040
Class: Metabolism > Lipid metabolism
